Organism: Zostera marina
Source: PlantRegMap
Method: promoter scan with the factor's binding motif, no further support

Genes with the motif in their promoter (1171):
Zosma100g00010, Zosma100g00220, Zosma101g00140, Zosma101g00150, Zosma101g00370, Zosma101g00430, Zosma101g00440, Zosma102g00120, Zosma102g00200, Zosma103g00060, Zosma103g00750, Zosma103g00900, Zosma104g00330, Zosma105g00650, Zosma106g00240, Zosma106g00320, Zosma106g00480, Zosma106g00750, Zosma107g00210, Zosma107g00350, Zosma107g00440, Zosma107g00490, Zosma107g00560, Zosma107g00640, Zosma107g00820,
Zosma107g00830, Zosma108g00360, Zosma108g00370, Zosma109g00050, Zosma109g00370, Zosma109g00380, Zosma109g00530, Zosma109g00540, Zosma10g00040, Zosma10g00160, Zosma10g00170, Zosma10g00240, Zosma10g00250, Zosma10g00410, Zosma10g00680, Zosma10g00690, Zosma10g00800, Zosma10g00880, Zosma10g01200, Zosma10g01700, Zosma10g01710, Zosma1109g00010, Zosma1109g00020, Zosma110g00280, Zosma111g00140,
Zosma111g00160, Zosma111g00270, Zosma111g00330, Zosma111g00450, Zosma112g00120, Zosma112g00290, Zosma112g00520, Zosma112g00530, Zosma112g00600, Zosma113g00030, Zosma113g00050, Zosma113g00470, Zosma113g00540, Zosma113g00590, Zosma114g00070, Zosma114g00520, Zosma114g01090, Zosma115g00030, Zosma115g00040, Zosma115g00090, Zosma115g00230, Zosma116g00120, Zosma116g00660, Zosma116g00810, Zosma116g00820,
Zosma117g00480, Zosma117g00490, Zosma117g00530, Zosma117g00640, Zosma117g00650, Zosma117g00670, Zosma117g00900, Zosma118g00340, Zosma118g00400, Zosma11g00190, Zosma11g00370, Zosma11g00430, Zosma11g00490, Zosma11g01250, Zosma120g00160, Zosma120g00200, Zosma120g00450, Zosma120g00590, Zosma121g00130, Zosma121g00150, Zosma1224g00010, Zosma122g00030, Zosma122g00810, Zosma123g00410, Zosma123g00480,
Zosma123g00490, Zosma123g00630, Zosma123g00700, Zosma123g00720, Zosma1249g00030, Zosma124g00100, Zosma124g00220, Zosma124g00240, Zosma124g00270, Zosma1255g00020, Zosma125g00140, Zosma125g00150, Zosma125g00210, Zosma125g00610, Zosma125g00690, Zosma125g00700, Zosma125g00710, Zosma126g00210, Zosma129g00180, Zosma129g00290, Zosma129g00340, Zosma12g00170, Zosma12g00210, Zosma12g00360, Zosma12g00870,
Zosma131g00120, Zosma132g00100, Zosma132g00140, Zosma133g00030, Zosma133g00310, Zosma133g00510, Zosma133g00520, Zosma133g00600, Zosma133g00630, Zosma133g00730, Zosma135g00210, Zosma135g00260, Zosma135g00450, Zosma135g00540, Zosma137g00090, Zosma137g00100, Zosma137g00230, Zosma138g00060, Zosma138g00100, Zosma139g00140, Zosma139g00170, Zosma139g00180, Zosma13g00230, Zosma13g00320, Zosma13g00360,
Zosma13g00820, Zosma13g00900, Zosma13g01160, Zosma13g01270, Zosma13g01290, Zosma140g00110, Zosma140g00290, Zosma141g00020, Zosma141g00150, Zosma143g00120, Zosma144g00210, Zosma144g00350, Zosma146g00120, Zosma146g00230, Zosma146g00390, Zosma146g00620, Zosma146g00630, Zosma146g00640, Zosma147g00340, Zosma148g00230, Zosma148g00310, Zosma148g00320, Zosma149g00060, Zosma149g00090, Zosma149g00380,
Zosma149g00390, Zosma14g00090, Zosma14g00260, Zosma14g00470, Zosma14g00570, Zosma14g00870, Zosma14g00880, Zosma14g00990, Zosma14g01100, Zosma14g01140, Zosma14g01190, Zosma14g01210, Zosma14g01220, Zosma14g01360, Zosma14g01380, Zosma150g00060, Zosma150g00240, Zosma150g00260, Zosma153g00300, Zosma153g00310, Zosma154g00020, Zosma154g00210, Zosma155g00130, Zosma155g00440, Zosma155g00450,
Zosma156g00010, Zosma156g00050, Zosma156g00200, Zosma156g00360, Zosma157g00090, Zosma158g00230, Zosma158g00250, Zosma158g00300, Zosma158g00350, Zosma159g00090, Zosma159g00330, Zosma159g00380, Zosma159g00400, Zosma15g00120, Zosma15g01110, Zosma15g01210, Zosma15g01270, Zosma160g00150, Zosma160g00400, Zosma161g00600, Zosma161g00870, Zosma162g00250, Zosma162g00420, Zosma162g00480, Zosma164g00050,
Zosma164g00180, Zosma165g00050, Zosma165g00130, Zosma165g00140, Zosma165g00340, Zosma166g00280, Zosma166g00300, Zosma166g00410, Zosma166g00430, Zosma166g00570, Zosma166g00660, Zosma166g00750, Zosma168g00140, Zosma169g00030, Zosma169g00060, Zosma169g00380, Zosma169g00490, Zosma16g00010, Zosma16g00030, Zosma16g00180, Zosma16g00320, Zosma16g00560, Zosma16g00580, Zosma16g00760, Zosma16g01570,
Zosma16g01710, Zosma16g01790, Zosma170g00040, Zosma170g00080, Zosma170g00090, Zosma170g00220, Zosma171g00490, Zosma1730g00020, Zosma174g00080, Zosma174g00090, Zosma174g00190, Zosma174g00300, Zosma174g00350, Zosma174g00370, Zosma175g00420, Zosma176g00320, Zosma176g00400, Zosma177g00420, Zosma177g00440, Zosma178g00480, Zosma178g00490, Zosma179g00150, Zosma179g00190, Zosma179g00200, Zosma179g00220,
Zosma179g00230, Zosma17g00050, Zosma17g00130, Zosma17g00360, Zosma17g00450, Zosma17g00650, Zosma17g01210, Zosma17g01240, Zosma17g01250, Zosma17g01270, Zosma17g01290, Zosma180g00180, Zosma181g00060, Zosma181g00190, Zosma181g00260, Zosma181g00360, Zosma181g00370, Zosma181g00430, Zosma182g00300, Zosma183g00100, Zosma183g00160, Zosma183g00250, Zosma183g00340, Zosma183g00370, Zosma185g00010,
Zosma185g00100, Zosma185g00110, Zosma185g00130, Zosma185g00390, Zosma185g00470, Zosma185g00490, Zosma185g00640, Zosma185g00650, Zosma188g00090, Zosma188g00190, Zosma188g00200, Zosma189g00060, Zosma18g00010, Zosma18g00100, Zosma18g00110, Zosma18g00160, Zosma18g00540, Zosma18g01050, Zosma18g01060, Zosma18g01130, Zosma18g01190, Zosma18g01240, Zosma18g01290, Zosma18g01320, Zosma190g00080,
Zosma192g00080, Zosma192g00410, Zosma192g00550, Zosma193g00290, Zosma194g00040, Zosma194g00100, Zosma195g00040, Zosma195g00160, Zosma195g00190, Zosma196g00020, Zosma196g00080, Zosma196g00090, Zosma196g00120, Zosma196g00350, Zosma196g00360, Zosma196g00480, Zosma198g00100, Zosma199g00170, Zosma199g00260, Zosma19g00260, Zosma19g00270, Zosma19g00470, Zosma19g00800, Zosma19g00940, Zosma1g00140,
Zosma1g00440, Zosma1g00930, Zosma1g00970, Zosma1g01000, Zosma1g01010, Zosma1g01480, Zosma1g01490, Zosma1g01990, Zosma1g02030, Zosma1g02230, Zosma1g02660, Zosma1g03060, Zosma1g03360, Zosma1g03570, Zosma1g03740, Zosma200g00090, Zosma200g00160, Zosma200g00190, Zosma200g00200, Zosma201g00060, Zosma201g00070, Zosma202g00550, Zosma203g00060, Zosma205g00080, Zosma205g00120,
Zosma205g00160, Zosma205g00420, Zosma206g00070, Zosma207g00010, Zosma207g00020, Zosma207g00030, Zosma207g00140, Zosma207g00150, Zosma208g00170, Zosma208g00230, Zosma208g00240, Zosma208g00330, Zosma209g00340, Zosma209g00420, Zosma20g00220, Zosma20g00680, Zosma20g00790, Zosma20g01000, Zosma20g01090, Zosma20g01110, Zosma20g01130, Zosma20g01430, Zosma20g01440, Zosma211g00060, Zosma213g00100,
Zosma213g00130, Zosma213g00140, Zosma214g00450, Zosma215g00160, Zosma215g00170, Zosma215g00220, Zosma215g00240, Zosma215g00250, Zosma215g00320, Zosma215g00330, Zosma216g00260, Zosma216g00320, Zosma217g00080, Zosma217g00110, Zosma21g00040, Zosma21g00440, Zosma21g00480, Zosma21g00920, Zosma220g00160, Zosma222g00170, Zosma222g00230, Zosma223g00050, Zosma223g00210, Zosma224g00200, Zosma225g00110,
Zosma225g00200, Zosma225g00230, Zosma226g00190, Zosma226g00200, Zosma226g00240, Zosma226g00250, Zosma22g00110, Zosma22g00570, Zosma22g00640, Zosma22g01130, Zosma22g01220, Zosma22g01240, Zosma22g01310, Zosma22g01350, Zosma22g01400, Zosma22g01540, Zosma230g00260, Zosma231g00150, Zosma234g00170, Zosma235g00110, Zosma235g00130, Zosma235g00150, Zosma235g00240, Zosma236g00200, Zosma237g00090,
Zosma237g00100, Zosma237g00190, Zosma239g00090, Zosma239g00270, Zosma239g00280, Zosma23g00380, Zosma23g00410, Zosma23g00660, Zosma23g00990, Zosma23g01010, Zosma23g01490, Zosma240g00160, Zosma240g00270, Zosma241g00090, Zosma241g00280, Zosma241g00350, Zosma241g00360, Zosma241g00410, Zosma241g00430, Zosma243g00080, Zosma243g00090, Zosma246g00320, Zosma246g00370, Zosma248g00060, Zosma248g00290,
Zosma248g00370, Zosma249g00070, Zosma249g00080, Zosma24g00140, Zosma24g00160, Zosma24g00240, Zosma24g00320, Zosma24g00330, Zosma24g00400, Zosma24g00570, Zosma24g00780, Zosma24g00790, Zosma24g01280, Zosma24g01390, Zosma250g00120, Zosma251g00020, Zosma251g00070, Zosma251g00080, Zosma251g00120, Zosma252g00090, Zosma253g00010, Zosma253g00100, Zosma253g00180, Zosma257g00010, Zosma258g00020,
Zosma258g00150, Zosma25g00090, Zosma25g00350, Zosma25g00590, Zosma25g00600, Zosma25g00890, Zosma25g00900, Zosma25g01180, Zosma25g01320, Zosma25g01330, Zosma25g01680, Zosma2622g00020, Zosma264g00020, Zosma264g00200, Zosma264g00240, Zosma267g00290, Zosma267g00350, Zosma268g00140, Zosma26g00060, Zosma26g00070, Zosma26g00380, Zosma26g00450, Zosma26g00460, Zosma26g00800, Zosma26g00820,
Zosma26g01370, Zosma26g01460, Zosma270g00110, Zosma270g00200, Zosma270g00260, Zosma273g00060, Zosma275g00090, Zosma277g00010, Zosma277g00060, Zosma278g00020, Zosma27g00590, Zosma27g00720, Zosma27g00730, Zosma27g01060, Zosma27g01200, Zosma27g01220, Zosma27g01330, Zosma27g01380, Zosma280g00010, Zosma281g00040, Zosma281g00100, Zosma281g00160, Zosma281g00230, Zosma281g00240, Zosma282g00060,
Zosma282g00080, Zosma282g00100, Zosma283g00080, Zosma289g00190, Zosma28g00270, Zosma28g00400, Zosma28g00470, Zosma28g00630, Zosma28g00680, Zosma290g00110, Zosma290g00120, Zosma291g00170, Zosma291g00210, Zosma293g00080, Zosma294g00040, Zosma294g00050, Zosma299g00040, Zosma29g00010, Zosma29g00020, Zosma29g00060, Zosma29g00070, Zosma29g00080, Zosma29g00090, Zosma29g00240, Zosma29g00320,
Zosma29g00540, Zosma29g00560, Zosma29g00680, Zosma29g00690, Zosma29g00870, Zosma29g00880, Zosma29g00950, Zosma29g01110, Zosma29g01240, Zosma29g01660, Zosma2g00260, Zosma2g00330, Zosma2g00610, Zosma2g00910, Zosma2g00920, Zosma2g00990, Zosma2g01550, Zosma2g01590, Zosma2g01680, Zosma2g01810, Zosma2g02080, Zosma2g02360, Zosma2g02720, Zosma2g02780, Zosma2g02790,
Zosma2g02890, Zosma2g03230, Zosma2g03240, Zosma2g03310, Zosma2g03560, Zosma2g03570, Zosma302g00030, Zosma303g00020, Zosma303g00140, Zosma305g00160, Zosma307g00030, Zosma307g00070, Zosma307g00120, Zosma309g00030, Zosma30g00270, Zosma30g00360, Zosma30g00370, Zosma30g00590, Zosma30g00960, Zosma30g01020, Zosma310g00130, Zosma310g00190, Zosma311g00040, Zosma313g00170, Zosma314g00190,
Zosma317g00150, Zosma317g00160, Zosma318g00120, Zosma319g00030, Zosma31g00600, Zosma31g00720, Zosma31g00770, Zosma31g00960, Zosma31g01030, Zosma320g00040, Zosma322g00030, Zosma323g00070, Zosma323g00130, Zosma323g00150, Zosma32g00040, Zosma32g00210, Zosma32g00490, Zosma32g00930, Zosma32g00950, Zosma33g00240, Zosma33g00490, Zosma33g00500, Zosma33g00590, Zosma33g00850, Zosma33g00970,
Zosma33g01080, Zosma33g01240, Zosma33g01280, Zosma340g00120, Zosma342g00010, Zosma342g00020, Zosma343g00030, Zosma345g00120, Zosma34g00120, Zosma34g00690, Zosma34g00740, Zosma34g00820, Zosma34g00930, Zosma34g01190, Zosma351g00120, Zosma351g00160, Zosma353g00080, Zosma354g00100, Zosma355g00020, Zosma35g00360, Zosma35g00510, Zosma35g00530, Zosma366g00070, Zosma36g00100, Zosma36g00110,
Zosma36g00360, Zosma372g00120, Zosma374g00100, Zosma374g00130, Zosma375g00080, Zosma376g00070, Zosma378g00080, Zosma37g00090, Zosma37g00100, Zosma37g00120, Zosma37g00170, Zosma37g00240, Zosma37g00360, Zosma37g00940, Zosma37g01160, Zosma37g01180, Zosma37g01340, Zosma381g00190, Zosma386g00030, Zosma387g00030, Zosma388g00070, Zosma389g00130, Zosma38g00070, Zosma38g00130, Zosma38g00220,
Zosma38g00360, Zosma38g00490, Zosma38g00590, Zosma38g00630, Zosma38g00640, Zosma38g00760, Zosma38g00920, Zosma38g00930, Zosma38g00960, Zosma38g01250, Zosma38g01290, Zosma38g01300, Zosma38g01310, Zosma38g01390, Zosma393g00090, Zosma393g00100, Zosma393g00160, Zosma393g00170, Zosma3972g00010, Zosma397g00140, Zosma39g00180, Zosma39g00280, Zosma39g00480, Zosma39g00650, Zosma3g00440,
Zosma3g00460, Zosma3g00720, Zosma3g00810, Zosma3g00850, Zosma3g00920, Zosma3g01100, Zosma3g01450, Zosma3g01480, Zosma3g01660, Zosma3g01750, Zosma3g01960, Zosma3g01970, Zosma401g00150, Zosma408g00070, Zosma408g00080, Zosma408g00090, Zosma408g00140, Zosma408g00150, Zosma40g00080, Zosma40g00090, Zosma40g00380, Zosma40g00440, Zosma40g00480, Zosma40g00580, Zosma40g00700,
Zosma413g00020, Zosma413g00060, Zosma415g00130, Zosma418g00030, Zosma41g00100, Zosma41g00140, Zosma41g00620, Zosma41g01140, Zosma41g01230, Zosma422g00020, Zosma425g00010, Zosma425g00040, Zosma425g00050, Zosma425g00170, Zosma425g00190, Zosma427g00020, Zosma42g00040, Zosma42g00050, Zosma42g00310, Zosma42g00480, Zosma42g00640, Zosma42g00700, Zosma42g00710, Zosma42g01020, Zosma42g01160,
Zosma438g00030, Zosma43g00250, Zosma43g00470, Zosma43g00750, Zosma43g00770, Zosma43g00890, Zosma44g00080, Zosma44g00090, Zosma44g00230, Zosma44g00270, Zosma44g00310, Zosma44g00330, Zosma44g00810, Zosma44g00950, Zosma44g01020, Zosma44g01220, Zosma44g01300, Zosma44g01580, Zosma452g00040, Zosma45g00710, Zosma467g00180, Zosma468g00010, Zosma46g00760, Zosma477g00100, Zosma477g00130,
Zosma477g00150, Zosma47g00060, Zosma47g00070, Zosma47g00230, Zosma47g00240, Zosma486g00020, Zosma486g00030, Zosma486g00150, Zosma486g00170, Zosma486g00180, Zosma48g00030, Zosma48g00250, Zosma48g00290, Zosma48g00300, Zosma48g00700, Zosma499g00010, Zosma49g00410, Zosma49g00460, Zosma49g00690, Zosma4g00400, Zosma4g00620, Zosma4g00660, Zosma4g00840, Zosma4g00850, Zosma4g01000,
Zosma4g01120, Zosma4g01150, Zosma4g01280, Zosma506g00060, Zosma50g00420, Zosma50g00680, Zosma50g00720, Zosma50g00760, Zosma50g00840, Zosma50g00890, Zosma513g00060, Zosma51g00050, Zosma51g00060, Zosma52g00030, Zosma52g00270, Zosma52g00440, Zosma52g00660, Zosma52g00700, Zosma52g00780, Zosma52g01050, Zosma52g01200, Zosma52g01430, Zosma530g00040, Zosma537g00030, Zosma538g00100,
Zosma53g00300, Zosma53g00690, Zosma53g00700, Zosma53g00800, Zosma53g00810, Zosma53g00830, Zosma53g00850, Zosma548g00060, Zosma548g00070, Zosma548g00080, Zosma54g00070, Zosma54g00150, Zosma54g00350, Zosma54g00850, Zosma54g00900, Zosma54g01010, Zosma54g01020, Zosma54g01040, Zosma54g01200, Zosma54g01210, Zosma555g00030, Zosma558g00090, Zosma55g00180, Zosma55g00350, Zosma55g00360,
Zosma55g00500, Zosma55g00710, Zosma563g00030, Zosma56g00020, Zosma56g00230, Zosma56g00310, Zosma56g00430, Zosma56g00520, Zosma56g00640, Zosma56g00700, Zosma56g00710, Zosma56g01140, Zosma56g01230, Zosma57g00260, Zosma584g00030, Zosma586g00010, Zosma58g00410, Zosma58g00530, Zosma58g00590, Zosma58g00810, Zosma593g00040, Zosma59g00250, Zosma59g00490, Zosma59g00580, Zosma59g00830,
Zosma5g00340, Zosma5g00970, Zosma5g01210, Zosma5g01490, Zosma5g01660, Zosma5g01670, Zosma5g01890, Zosma5g02050, Zosma5g02180, Zosma5g02300, Zosma5g02310, Zosma5g02620, Zosma5g02900, Zosma5g02910, Zosma5g03010, Zosma605g00060, Zosma607g00030, Zosma60g00380, Zosma60g00610, Zosma62g00050, Zosma62g00060, Zosma62g00270, Zosma62g00390, Zosma63g00200, Zosma63g00580,
Zosma64g00380, Zosma64g00480, Zosma64g00490, Zosma64g00670, Zosma64g00720, Zosma65g00030, Zosma65g00340, Zosma65g00350, Zosma65g00600, Zosma65g00610, Zosma65g00690, Zosma65g00750, Zosma65g00980, Zosma65g01000, Zosma66g00150, Zosma67g00030, Zosma67g00040, Zosma67g00140, Zosma67g00580, Zosma68g00040, Zosma68g00330, Zosma68g00620, Zosma68g00630, Zosma68g00660, Zosma694g00030,
Zosma69g00040, Zosma69g00330, Zosma69g00380, Zosma69g00390, Zosma69g00560, Zosma69g00800, Zosma6g00080, Zosma6g00390, Zosma6g01250, Zosma6g01370, Zosma6g01380, Zosma6g01460, Zosma6g01580, Zosma6g01590, Zosma6g02100, Zosma6g02110, Zosma6g02300, Zosma70g00630, Zosma70g00820, Zosma71g00040, Zosma71g00160, Zosma71g00340, Zosma71g00390, Zosma71g00430, Zosma72g00070,
Zosma72g00090, Zosma72g00390, Zosma72g00490, Zosma72g00500, Zosma72g00540, Zosma72g00550, Zosma72g00560, Zosma730g00040, Zosma74g00410, Zosma74g00810, Zosma74g00820, Zosma74g01120, Zosma75g00060, Zosma75g00110, Zosma75g00120, Zosma75g00180, Zosma75g00220, Zosma75g00380, Zosma75g00390, Zosma75g00710, Zosma75g00720, Zosma76g00270, Zosma76g01020, Zosma77g00030, Zosma77g00100,
Zosma77g00260, Zosma77g00270, Zosma77g00780, Zosma77g00830, Zosma77g00880, Zosma782g00010, Zosma782g00030, Zosma782g00050, Zosma78g00290, Zosma78g00480, Zosma78g00650, Zosma78g00830, Zosma78g00920, Zosma78g00990, Zosma79g00230, Zosma79g00240, Zosma79g00250, Zosma79g00430, Zosma79g00440, Zosma79g00460, Zosma79g00570, Zosma79g00580, Zosma7g00280, Zosma7g00530, Zosma7g01200,
Zosma7g01380, Zosma7g01430, Zosma7g01470, Zosma7g01680, Zosma80g00150, Zosma80g00170, Zosma80g00360, Zosma81g00090, Zosma81g00130, Zosma81g00140, Zosma81g00510, Zosma81g00830, Zosma81g00930, Zosma81g00940, Zosma81g01000, Zosma81g01020, Zosma81g01040, Zosma81g01060, Zosma8216g00010, Zosma82g00080, Zosma82g00200, Zosma82g00220, Zosma82g00260, Zosma82g00330, Zosma82g00340,
Zosma82g00700, Zosma82g00850, Zosma82g00860, Zosma83g00070, Zosma83g00450, Zosma84g00310, Zosma84g00470, Zosma84g00660, Zosma85g00200, Zosma85g00780, Zosma85g00790, Zosma85g01030, Zosma85g01160, Zosma85g01200, Zosma85g01230, Zosma86g00010, Zosma86g00310, Zosma86g00360, Zosma86g00370, Zosma86g00380, Zosma87g00270, Zosma87g00290, Zosma87g00300, Zosma87g00560, Zosma87g00600,
Zosma87g00610, Zosma87g00670, Zosma87g00680, Zosma87g00930, Zosma87g00940, Zosma88g00400, Zosma88g00610, Zosma88g00770, Zosma89g00250, Zosma89g01290, Zosma89g01320, Zosma8g00210, Zosma8g00250, Zosma8g01770, Zosma90g00250, Zosma90g00300, Zosma91g00050, Zosma91g00260, Zosma91g00270, Zosma91g00620, Zosma91g00630, Zosma91g00760, Zosma91g00770, Zosma91g00810, Zosma91g00860,
Zosma91g00890, Zosma91g00900, Zosma92g00460, Zosma92g00470, Zosma92g00810, Zosma92g00870, Zosma92g00920, Zosma93g00070, Zosma93g00160, Zosma93g00210, Zosma93g00330, Zosma93g00340, Zosma93g00360, Zosma93g00560, Zosma93g00700, Zosma93g00720, Zosma93g00760, Zosma93g00900, Zosma94g00030, Zosma94g00410, Zosma94g00460, Zosma94g00470, Zosma94g00590, Zosma95g00180, Zosma95g00210,
Zosma95g00440, Zosma96g00480, Zosma96g00490, Zosma96g00500, Zosma96g00510, Zosma96g00520, Zosma96g00690, Zosma96g00700, Zosma96g00720, Zosma96g00730, Zosma97g00440, Zosma97g00450, Zosma97g00500, Zosma97g00580, Zosma97g00640, Zosma97g00650, Zosma97g00720, Zosma97g00740, Zosma97g00780, Zosma983g00010, Zosma98g00080, Zosma98g00090, Zosma98g00200, Zosma98g00370, Zosma98g00450,
Zosma98g00470, Zosma98g00530, Zosma9953g00010, Zosma9953g00020, Zosma99g00320, Zosma99g00330, Zosma99g00340, Zosma99g00350, Zosma99g00370, Zosma99g00470, Zosma99g00760, Zosma9g00190, Zosma9g00820, Zosma9g01050, Zosma9g01060, Zosma9g01090, Zosma9g01170, Zosma9g01180, Zosma9g01190, Zosma9g01250, Zosma9g01650

Regulon: Zosma440g00140 targets
